Organism: Herminiimonas arsenicoxydans. Proteins placed by automatic annotation (unreviewed entries).

Other members. Genes: mdoD (HEAR1506, A4G588), mdoH (HEAR3285, A4GA55), mdoG (HEAR3286, A4GA56)

Pathway: osmoregulated periplasmic glucan (OPG) biosynthesis (glycan metabolism) in Herminiimonas arsenicoxydans.
